EMBL GEMs Sphingopyxis witflariensis DSM 14551: Transport, Outer Membrane Porin
Organism: Sphingopyxis witflariensis DSM 14551
64 reactions and 3 genes.
The model file names no subsystems; reactions are grouped by the subsystem or pathway that their identifiers have in BiGG, VMH, KEGG or MetaCyc, so a group may be only a fragment of its pathway.

- L-alanine-D-glutamate-meso-2,6-diaminoheptanedioate [extracellular space] <-> L-alanine-D-glutamate-meso-2,6-diaminoheptanedioate [periplasm]. LalaDgluMdap (tripeptide) transport via diffusion (extracellular to periplasm), no gene assigned.
- L-alanine-D-glutamate-meso-2,6-diaminoheptanedioate-D-alanine [extracellular space] <-> L-alanine-D-glutamate-meso-2,6-diaminoheptanedioate-D-alanine [periplasm]. LalaDgluMdapDala (pentapeptide) transport via diffusion (extracellular to periplasm), no gene assigned.
- Acetate [extracellular space] <-> Acetate [periplasm]. Acetate transport via diffusion (extracellular to periplasm), encoded by WP_088472911.1.
- D-Alanyl-D-alanine [extracellular space] <-> D-Alanyl-D-alanine [periplasm]. D-alanyl-D-alanine (DalaDala) transport via diffusion (extracellular to periplasm), no gene assigned.
- L-Alanine [extracellular space] <-> L-Alanine [periplasm]. L-alanine transport via diffusion (extracellular to periplasm), no gene assigned.
- N-Acetyl-D-glucosamine(anhydrous)N-Acetylmuramic acid [extracellular space] <-> N-Acetyl-D-glucosamine(anhydrous)N-Acetylmuramic acid [periplasm]. GlcNAc-anhMurNAc transport via diffusion (extracellular to periplasm), no gene assigned.
- Arsenite [extracellular space] <-> Arsenite [periplasm]. Arsenite transport via diffusion (extracellular to periplasm), no gene assigned.
- L-Aspartate [extracellular space] <-> L-Aspartate [periplasm]. L-aspartate transport via diffusion (extracellular to periplasm), no gene assigned.
- Beta-Alanine [extracellular space] <-> Beta-Alanine [periplasm]. Beta-alanine transport via diffusion (extracellular to periplasm), no gene assigned.
- Butyrate (n-C4:0) [extracellular space] <-> Butyrate (n-C4:0) [periplasm]. Butyrate transport via diffusion (extracellular to periplasm), encoded by WP_088472911.1.
- Calcium [extracellular space] <-> Calcium [periplasm]. Calcium (Ca+2) transport via diffusion (extracellular to periplasm) (EC 3.6.3.8), encoded by WP_088472911.1.
- Cadmium [extracellular space] <-> Cadmium [periplasm]. Cadmium (Cd+2) transport via diffusion (extracellular to periplasm), encoded by WP_088472911.1.
- Choline [extracellular space] <-> Choline [periplasm]. Choline transport via diffusion (extracellular to periplasm), no gene assigned.
- Chloride [extracellular space] <-> Chloride [periplasm]. Chloride (Cl-1) transport via diffusion (extracellular to periplasm), encoded by WP_088472911.1.
- CO2 [extracellular space] <-> CO2 [periplasm]. CO2 transport via diffusion (extracellular to periplasm), encoded by WP_088472911.1.
- Co2+ [extracellular space] <-> Co2+ [periplasm]. Cobalt (Co+2) transport via diffusion (extracellular to periplasm), encoded by WP_088472911.1.
- Cu2+ [extracellular space] <-> Cu2+ [periplasm]. Copper (Cu+2) transport via diffusion (extracellular to periplasm), encoded by WP_088472911.1.
- Cu+ [extracellular space] <-> Cu+ [periplasm]. Copper (Cu+1) transport via diffusion (extracellular to periplasm), encoded by WP_088472911.1.
- L-Cysteine [extracellular space] <-> L-Cysteine [periplasm]. L-cysteine transport via diffusion (extracellular to periplasm), no gene assigned.
- Decanoate (n-C10:0) [extracellular space] <-> Decanoate (n-C10:0) [periplasm]. Decanoate transport via diffusion (extracellular to periplasm), no gene assigned.
- D-Serine [extracellular space] <-> D-Serine [periplasm]. D-serine transport via diffusion (extracellular to periplasm), no gene assigned.
- Ethanol [extracellular space] <-> Ethanol [periplasm]. Ethanol transport via diffusion (extracellular to periplasm), encoded by WP_088472911.1.
- Fe2+ [extracellular space] <-> Fe2+ [periplasm]. Iron (II) transport via diffusion (extracellular to periplasm), encoded by WP_088472911.1.
- Fe3+ [extracellular space] <-> Fe3+ [periplasm]. Iron (III) transport via diffusion (extracellular to periplasm), encoded by WP_088472911.1.
- Formate [extracellular space] <-> Formate [periplasm]. Formate transport via diffusion (extracellular to periplasm), encoded by WP_088472911.1.
- D-Galacturonate [extracellular space] <-> D-Galacturonate [periplasm]. D-galacturonate transport via diffusion (extracellular to periplasm), encoded by WP_088472911.1.
- D-Glucose [extracellular space] <-> D-Glucose [periplasm]. Glucose transport via diffusion (extracellular to periplasm), no gene assigned.
- D-Glucuronate [extracellular space] <-> D-Glucuronate [periplasm]. D-glucuronat transport via diffusion (extracellular to periplasm), encoded by WP_088472911.1.
- Glycerol 3-phosphate [extracellular space] <-> Glycerol 3-phosphate [periplasm]. Glycerol-3-phosphate transport via diffusion (extracellular to periplasm), no gene assigned.
- Glycerol [extracellular space] <-> Glycerol [periplasm]. Glycerol transport via diffusion (extracellular to periplasm), encoded by WP_088472911.1.
- Glycine [extracellular space] <-> Glycine [periplasm]. Glycine transport via diffusion (extracellular to periplasm), no gene assigned.
- H2O [extracellular space] <-> H2O [periplasm]. H2O transport via diffusion (extracellular to periplasm), encoded by WP_088471928.1 or WP_088472545.1 or WP_088472911.1 (can also be spontaneous).
- H2 [extracellular space] <-> H2 [periplasm]. Hydrogen transport via diffusion (extracellular to periplasm), encoded by WP_088472911.1.
- H+ [extracellular space] <-> H+ [periplasm]. Proton transport via diffusion (extracellular to periplasm), encoded by WP_088472911.1.
- Hypoxanthine [extracellular space] <-> Hypoxanthine [periplasm]. Hypoxanthine transport via diffusion (extracellular to periplasm), encoded by WP_088472911.1.
- L-Isoleucine [extracellular space] <-> L-Isoleucine [periplasm]. L-isoleucine transport via diffusion (extracellular to periplasm), encoded by WP_088472911.1.
- Indole [extracellular space] <-> Indole [periplasm]. Indole transport via diffusion (extracellular to periplasm), no gene assigned.
- Potassium [extracellular space] <-> Potassium [periplasm]. Potassium transport via diffusion (extracellular to periplasm), encoded by WP_088472911.1.
- L-alanine-D-glutamate [extracellular space] <-> L-alanine-D-glutamate [periplasm]. L-alanyl-D-glutamate transport via diffusion (extracellular to periplasm), no gene assigned.
- L-alanine-L-glutamate [extracellular space] <-> L-alanine-L-glutamate [periplasm]. L-alanyl-L-glutamate transport via diffusion (extracellular to periplasm), no gene assigned.
- L-Leucine [extracellular space] <-> L-Leucine [periplasm]. L-leucine transport via diffusion (extracellular to periplasm), encoded by WP_088472911.1.
- Methanol [extracellular space] <-> Methanol [periplasm]. Methanol transport via diffusion (extracellular to periplasm), encoded by WP_088472911.1.
- Magnesium [extracellular space] <-> Magnesium [periplasm]. Magnesium (Mg+2) transport via diffusion (extracellular to periplasm), encoded by WP_088472911.1.
- Mn2+ [extracellular space] <-> Mn2+ [periplasm]. Manganese (Mn+2) transport via diffusion (extracellular to periplasm), encoded by WP_088472911.1.
- Molybdate [extracellular space] <-> Molybdate [periplasm]. Molybdate transport via diffusion (extracellular to periplasm), encoded by WP_088472911.1.
- Nitrous oxide [extracellular space] <-> Nitrous oxide [periplasm]. Nitrious oxide transport via diffusion (extracellular to periplasm), no gene assigned.
- Sodium [extracellular space] <-> Sodium [periplasm]. Sodium transport via diffusion (extracellular to periplasm), encoded by WP_088472911.1.
- Ammonium [extracellular space] <-> Ammonium [periplasm]. Ammonia transport via diffusion (extracellular to periplasm), encoded by WP_088472911.1 (can also be spontaneous).
- Nickel [extracellular space] <-> Nickel [periplasm]. Nickel transport via diffusion (extracellular to periplasm), encoded by WP_088472911.1.
- Nitrite [extracellular space] <-> Nitrite [periplasm]. Nitrite transport via diffusion (extracellular to periplasm), encoded by WP_088472911.1.
- Nitrate [extracellular space] <-> Nitrate [periplasm]. Nitrate transport via diffusion (extracellular to periplasm), encoded by WP_088472911.1.
- Octanoate (n-C8:0) [extracellular space] <-> Octanoate (n-C8:0) [periplasm]. Octanoate transport via diffusion (extracellular to periplasm), no gene assigned.
- L-Phenylalanine [extracellular space] <-> L-Phenylalanine [periplasm]. L-phenylalanine transport via diffusion (extracellular to periplasm), no gene assigned.
- Phosphate [extracellular space] <-> Phosphate [periplasm]. Phosphate transport via diffusion (extracellular to periplasm), encoded by WP_088472911.1.
- Propionate (n-C3:0) [extracellular space] <-> Propionate (n-C3:0) [periplasm]. Propionate transport via diffusion, encoded by WP_088472911.1.
- L-Prolinylglycine [extracellular space] <-> L-Prolinylglycine [periplasm]. L-Prolinylglycine transport via diffusion (extracellular to periplasm), no gene assigned.
- Pyridoxamine [extracellular space] <-> Pyridoxamine [periplasm]. Pyridoxamine transport via diffusion (extracellular), no gene assigned.
- Pyruvate [extracellular space] <-> Pyruvate [periplasm]. Pyruvate transport via diffusion (extracellular to periplasm), encoded by WP_088472911.1.
- Shikimate [extracellular space] <-> Shikimate [periplasm]. Shikimate transport via diffusion (extracellular to periplasm), no gene assigned.
- Sulfate [extracellular space] <-> Sulfate [periplasm]. Sulfate transport via diffusion (extracellular to periplasm), encoded by WP_088472911.1.
- Succinate [extracellular space] <-> Succinate [periplasm]. Succinate transport via diffusion (extracellular to periplasm), no gene assigned.
- Taurine [extracellular space] <-> Taurine [periplasm]. Taurine transport via diffusion (extracellular to periplasm), encoded by WP_088472911.1.
- L-Valine [extracellular space] <-> L-Valine [periplasm]. L-valine transport via diffusion (extracellular to periplasm), encoded by WP_088472911.1.
- Zinc [extracellular space] <-> Zinc [periplasm]. Zinc (Zn+2) transport via diffusion (extracellular to periplasm), encoded by WP_088472911.1.

Genes: WP_088472911.1, WP_088471928.1, WP_088472545.1